Furfural degradation - Effusibacillus dendaii
KEGG pathway eff00365
Organism: Effusibacillus dendaii (Prokaryotes > Bacteria > Bacilli > Effusibacillus)
Genes are placed on KEGG's reference pathway by orthology. The organism may not use every step.
Class: Metabolism > Xenobiotics biodegradation and metabolism

Reactions
  2-Furoate => 2-Furoyl-CoA. ATP + 2-Furoate + CoA <=> AMP + Diphosphate + 2-Furoyl-CoA (R02986, EC 6.2.1.31). Catalysed by 2-furoate---CoA ligase: skT53_32190, skT53_32260.
  2-Furoyl-CoA => S-(5-Hydroxy-2-furoyl)-CoA. 2-Furoyl-CoA + Acceptor + H2O <=> S-(5-Hydroxy-2-furoyl)-CoA + Reduced acceptor (R02987, EC 1.3.99.8). Catalysed by 2-furoyl-CoA dehydrogenase large subunit: cutL (skT53_32220); 2-furoyl-CoA dehydrogenase FAD binding subunit: skT53_32240.
  2-Oxoglutaryl-CoA => 2-Oxoglutarate. 2-Oxoglutaryl-CoA + H2O <=> 2-Oxoglutarate + CoA (R10210). Catalysed by 2-oxoglutaroyl-CoA hydrolase: skT53_32270.
  2,5-Furandicarboxylate => 2-Furoate. 2,5-Furandicarboxylate <=> 2-Furoate + CO2 (R10213). Catalysed by 2,5-furandicarboxylate decarboxylase 1: skT53_32330.
